PpGpp biosynthesis in Clostridium liquoris

Class: Purine metabolism. Proteins placed by automatic annotation (unreviewed entries).

Sub-pathway: ppGpp from GTP
Step 1 of 2: GTP diphosphokinase (EC 2.7.6.5). Genes: relA (CLLI_25200, A0A2T0B1L3)
  GTP + ATP = guanosine 3'-diphosphate 5'-triphosphate + AMP [RHEA:22088]

Not placed at a step:
Other members. Genes: yjbM (CLLI_18150, A0A2T0B2T6), ywaC (CLLI_16270, A0A2T0B3Z4)
